Phospholipid metabolism in Sphingobium cupriresistens LL01

Class: Lipid metabolism. Proteins placed by automatic annotation (unreviewed entries).

Member: acyl phosphate:glycerol-3-phosphate acyltransferase (EC 2.3.1.275). Genes: plsY (V473_06475, A0A0J7Y286)
  an acyl phosphate + sn-glycerol 3-phosphate = a 1-acyl-sn-glycero-3-phosphate + phosphate [RHEA:34075]
Member: phosphate acyltransferase (EC 2.3.1.274). Genes: plsX (V473_17045, A0A0J7XS86)
  a fatty acyl-[ACP] + phosphate = an acyl phosphate + holo-[ACP] [RHEA:42292]
